A KEGG organism pathway
Organism: Acidocella sp. MX-AZ03 (Prokaryotes > Bacteria > Alphaproteobacteria > Acidocella)
The steps and any description are KEGG's general ones. This genome's genes are matched to them by orthology.

## Genes
* mfd (GT370_03840): transcription-repair coupling factor [K03723; EC 5.6.2.4]
* uvrA (GT370_08225): excinuclease ABC subunit UvrA [K03701]
* uvrB (GT370_02660): excinuclease ABC subunit UvrB [K03702]
* uvrC (GT370_16270): excinuclease ABC subunit UvrC [K03703]
* GT370_11700: UvrD-helicase domain-containing protein [K03657; EC 5.6.2.4]
* ligA (GT370_10975): NAD-dependent DNA ligase LigA [K01972; EC 6.5.1.2]

The pathway described above: Nucleotide excision repair - Acidocella sp. MX-AZ03
KEGG pathway acim03420
Class: Genetic Information Processing > Replication and repair

Nucleotide excision repair (NER) is a mechanism to recognize and repair bulky DNA damage caused by compounds, environmental carcinogens, and exposure to UV-light. In humans hereditary defects in the NER pathway are linked to at least three diseases: xeroderma pigmentosum (XP), Cockayne syndrome (CS), and trichothiodystrophy (TTD). The repair of damaged DNA involves at least 30 polypeptides within two different sub-pathways of NER known as transcription-coupled repair (TCR-NER) and global genome repair (GGR-NER). TCR refers to the expedited repair of lesions located in the actively transcribed strand of genes by RNA polymerase II (RNAP II). In GGR-NER the first step of damage recognition involves XPC-hHR23B complex together with XPE complex (in prokaryotes, uvrAB complex). The following steps of GGR-NER and TCR-NER are similar.
